# cGMP-PKG signaling pathway - Hyaena hyaena (striped hyena)
KEGG pathway hhv04022
Organism: Hyaena hyaena (striped hyena) (Eukaryotes > Animals > Mammals > Carnivora)
The steps and any description are KEGG's general ones. This genome's genes are matched to them by orthology.
Class: Environmental Information Processing > Signal transduction

[Interactions and regulation (reference wiring, genes placed by orthology)]
* AGTR1 group (AGTR1, EDNRA, EDNRB, ADRA1A, ADRA1B, ADRA1D, ADRA2A, ADRA2B, ADRA2C) activates GNA11/120238451 [GNAQ] and GNA12/GNA13.
* AGTR1 group indirectly activates TRPC6.
* GNA11/120238451 [GNAQ] activates PLCB1 group (PLCB1, PLCB4, PLCB2, PLCB3).
* PLCB1 group activates D-myo-Inositol 1,4,5-trisphosphate.
* D-myo-Inositol 1,4,5-trisphosphate activates ITPR1/ITPR2/ITPR3.
* GNA12/GNA13 indirectly activates RHOA/120249159 [RHOA].
* RHOA/120249159 [RHOA] activates ROCK1/ROCK2.
* ROCK1/ROCK2 inhibits PPP1CA group (PPP1CA, PPP1CB, PPP1CC, PPP1R12A) by phosphorylation.
* PPP1CA group inhibits MYL9 by phosphorylation.
* PPP3CA group (PPP3CA, PPP3CB, PPP3CC, PPP3R2, PPP3R1) activates NFATC1 group (NFATC1, NFATC2, NFATC3, NFATC4) by dephosphorylation.
* NFATC1 group binds MEF2A group (MEF2A, MEF2C, MEF2D, 120229248 [MEF2B]) and the complex of GATA4 + SRF.
* NFATC1 group induces expression of 120247001 [MYH6_7]/120247013 [MYH6_7], NPPB and TRPC6.
* Calcium cation activates CALML4 group (CALML4, CALM1, CALM2, CALM3, CALML6, 120237182 [CALM], 120237195 [CALM]).
* CALML4 group activates MYLK2 group (MYLK2, MYLK, MYLK3, MYLK4).
* MYLK2 group activates MYL9 by phosphorylation.
* NPPA activates NPR1.
* NPR1 activates 3',5'-Cyclic GMP.
* 3',5'-Cyclic GMP activates PRKG1/PRKG2, CNGA1/CNGB1 and PDE2A.
* 3',5'-Cyclic GMP inhibits PDE3A/PDE3B.
* PRKG1/PRKG2 activates SLC8A3/SLC8A2/120224258 [SLC8A], ATP1A1 group (ATP1A1, ATP1A4, ATP1A2, ATP1A3, ATP1B4, ATP1B2, ATP1B1, ATP1B3, FXYD2) and ATP2B3 group (ATP2B3, ATP2B4, ATP2B2, ATP2B1).
* PRKG1/PRKG2 indirectly activates PRKCE.
* PRKG1/PRKG2 activates KCNMB1 group (KCNMB1, KCNMB2, KCNMB3, KCNMB4), RGS2, GTF2I, IRAG1, PLN, CREB1 group (CREB1, ATF2, ATF4, CREB3, CREB3L4, CREB3L1, CREB3L2, CREB3L3, CREB5, ATF6B), BAD, VASP, RAF1 and PPP1CA group by phosphorylation.
* PRKG1/PRKG2 inhibits TRPC6, CACNA1C group (CACNA1C, CACNA1D, CACNA1F, CACNA1S) and PLCB1 group by phosphorylation.
* RGS2 indirectly inhibits GNA11/120238451 [GNAQ].
* KCNMB1 group inhibits CACNA1C group.
* IRAG1 inhibits ITPR1/ITPR2/ITPR3.
* PLN binds ATP2A3/ATP2A2/ATP2A1.
* PRKCE activates KCNJ8.
* RAF1 activates MAP2K1/MAP2K2 by phosphorylation.
* MAP2K1/MAP2K2 activates MAPK1/MAPK3 by phosphorylation.
* NPPB activates NPR1.
* NPPC activates NPR2.
* NPR2 activates 3',5'-Cyclic GMP.
* ADCY1 group (ADCY1, ADCY2, ADCY3, ADCY4, ADCY5, ADCY6, ADCY7, ADCY8, ADCY9) activates 3',5'-Cyclic AMP.
* Hydrogen peroxide indirectly activates PRKCE.
* PRKCE inhibits VDAC1 group (VDAC1, VDAC2, VDAC3, SLC25A5, SLC25A6, SLC25A4, SLC25A31, PPIF, 120234907 [VDAC2]).
* INS activates INSR.
* INSR activates IRS1 group (IRS1, IRS2, IRS4, 120223687 [IRS3]).
* IRS1 group activates PIK3CG/PIK3R5/PIK3R6.
* PIK3CG/PIK3R5/PIK3R6 activates AKT3/AKT2/AKT1.
* AKT3/AKT2/AKT1 activates NOS3 by phosphorylation.
* NOS3 activates Nitric oxide.
* Nitric oxide activates GUCY1A1 group (GUCY1A1, GUCY1A2, GUCY1B1, 120234311 [GUCY1B]).
* GUCY1A1 group activates 3',5'-Cyclic GMP.
* KNG1 activates BDKRB2.
* BDKRB2 activates GNAI2/GNAI3/GNAI1.
* GNAI2/GNAI3/GNAI1 activates PIK3CG/PIK3R5/PIK3R6.
* Adenosine activates ADORA1/ADORA3.
* ADORA1/ADORA3 activates GNAI2/GNAI3/GNAI1.
* OPRD1 activates GNAI2/GNAI3/GNAI1.
* ADRB1/ADRB2/ADRB3 activates GNAI2/GNAI3/GNAI1.
* GNAI2/GNAI3/GNAI1 activates NOS3.

[Genes]
* MYLK2 (120235452): myosin light chain kinase 2, skeletal/cardiac muscle [K00907; EC 2.7.11.18]
* MYLK (120237364): myosin light chain kinase, smooth muscle isoform X1 [K00907; EC 2.7.11.18]
* MYLK3 (120238194): myosin light chain kinase 3 isoform X1 [K00907; EC 2.7.11.18]
* MYLK4 (120241448): myosin light chain kinase family member 4 [K00907; EC 2.7.11.18]
* FXYD2 (120230036): sodium/potassium-transporting ATPase subunit gamma [K01538]
* ATP1A1 (120238762): sodium/potassium-transporting ATPase subunit alpha-1 [K01539; EC 7.2.2.13]
* ATP1A4 (120241370): sodium/potassium-transporting ATPase subunit alpha-4 isoform X1 [K01539; EC 7.2.2.13]
* ATP1A2 (120241371): sodium/potassium-transporting ATPase subunit alpha-2 [K01539; EC 7.2.2.13]
* ATP1A3 (120243678): sodium/potassium-transporting ATPase subunit alpha-3 [K01539; EC 7.2.2.13]
* ATP1B4 (120223385): protein ATP1B4 isoform X1 [K01540]
* ATP1B2 (120231353): sodium/potassium-transporting ATPase subunit beta-2 [K01540]
* ATP1B1 (120238233): sodium/potassium-transporting ATPase subunit beta-1 [K01540]
* ATP1B3 (120242657): sodium/potassium-transporting ATPase subunit beta-3 [K01540]
* BAD (120240137): bcl2-associated agonist of cell death [K02158]
* CALML4 (120221982): LOW QUALITY PROTEIN: calmodulin-like protein 4 [K02183]
* CALM1 (120232098): calmodulin-1 [K02183]
* 120237182: calmodulin-like [K02183]
* 120237195: calmodulin-like protein 3 [K02183]
* CALM2 (120241014): calmodulin-2 [K02183]
* CALM3 (120241987): calmodulin-3 isoform X1 [K02183]
* CALML6 (120242524): calmodulin-like protein 6 [K02183]
* GTF2I (120247344): general transcription factor II-I [K03121]
* KNG1 (120238113): kininogen-1 [K03898]
* BDKRB2 (120223849): B2 bradykinin receptor [K03916]
* ADRA1A (120244096): alpha-1A adrenergic receptor [K04135]
* ADRA1B (120240578): alpha-1B adrenergic receptor [K04136]
* ADRA1D (120226347): alpha-1D adrenergic receptor [K04137]
* ADRA2A (120244302): alpha-2A adrenergic receptor [K04138]
* ADRA2B (120231605): alpha-2B adrenergic receptor [K04139]
* ADRA2C (120231815): alpha-2C adrenergic receptor [K04140]
* ADRB1 (120235331): beta-1 adrenergic receptor [K04141]
* ADRB2 (120236558): beta-2 adrenergic receptor [K04142]
* ADRB3 (120238683): beta-3 adrenergic receptor [K04143]
* AGTR1 (120237605): type-1 angiotensin II receptor [K04166]
* EDNRA (120246306): endothelin-1 receptor [K04197]
* EDNRB (120245405): endothelin receptor type B [K04198]
* OPRD1 (120232445): delta-type opioid receptor [K04213]
* ADORA1 (120228840): adenosine receptor A1 [K04265]
* ADORA3 (120223491): adenosine receptor A3 isoform X1 [K04268]
* GNA12 (120228022): guanine nucleotide-binding protein subunit alpha-12 [K04346]
* PPP3CA (120225617): serine/threonine-protein phosphatase 2B catalytic subunit alpha isoform [K04348; EC 3.1.3.16]
* PPP3CB (120233735): serine/threonine-protein phosphatase 2B catalytic subunit beta isoform isoform X1 [K04348; EC 3.1.3.16]
* PPP3CC (120239494): serine/threonine-protein phosphatase 2B catalytic subunit gamma isoform isoform X1 [K04348; EC 3.1.3.16]
* RAF1 (120231327): RAF proto-oncogene serine/threonine-protein kinase isoform X1 [K04366; EC 2.7.11.1]
* MAP2K1 (120221655): dual specificity mitogen-activated protein kinase kinase 1 [K04368; EC 2.7.12.2]
* MAP2K2 (120242086): dual specificity mitogen-activated protein kinase kinase 2 [K04369; EC 2.7.12.2]
* MAPK1 (120238830): mitogen-activated protein kinase 1 isoform X1 [K04371; EC 2.7.11.24]
* MAPK3 (120242212): mitogen-activated protein kinase 3 isoform X1 [K04371; EC 2.7.11.24]
* ATF4 (120235229): cyclic AMP-dependent transcription factor ATF-4 [K04374]
* SRF (120231250): serum response factor [K04378]
* NFATC1 (120240942): nuclear factor of activated T-cells, cytoplasmic 1 isoform X1 [K04446]
* ATF2 (120243894): cyclic AMP-dependent transcription factor ATF-2 isoform X1 [K04450]
* MEF2C (120221793): myocyte-specific enhancer factor 2C isoform X1 [K04454]
* AKT3 (120235277): RAC-gamma serine/threonine-protein kinase [K04456; EC 2.7.11.1]
* AKT2 (120244696): RAC-beta serine/threonine-protein kinase [K04456; EC 2.7.11.1]
* AKT1 (120247774): RAC-alpha serine/threonine-protein kinase [K04456; EC 2.7.11.1]
* RHOA (120229394): transforming protein RhoA [K04513]
* 120249159: transforming protein RhoA-like [K04513]
* ROCK1 (120220661): rho-associated protein kinase 1 isoform X1 [K04514; EC 2.7.11.39]
* INS (120226896): insulin [K04526]
* INSR (120244875): insulin receptor isoform X1 [K04527; EC 2.7.10.1]
* GNAI2 (120229291): guanine nucleotide-binding protein G(i) subunit alpha-2 [K04630]
* GNAI3 (120244506): guanine nucleotide-binding protein G(i) subunit alpha [K04630]
* GNAI1 (120245414): guanine nucleotide-binding protein G(i) subunit alpha-1 [K04630]
* 120238451: guanine nucleotide-binding protein G(q) subunit alpha [K04634]
* GNA11 (120242104): guanine nucleotide-binding protein subunit alpha-11 [K04635]
* GNA13 (120230247): guanine nucleotide-binding protein subunit alpha-13 [K04639]
* CACNA1C (120243774): voltage-dependent L-type calcium channel subunit alpha-1C [K04850]
* CACNA1D (120239388): voltage-dependent L-type calcium channel subunit alpha-1D isoform X1 [K04851]
* CACNA1F (120221013): voltage-dependent L-type calcium channel subunit alpha-1F [K04853]
* CACNA1S (120228884): voltage-dependent L-type calcium channel subunit alpha-1S [K04857]
* KCNMB1 (120234076): potassium large conductance calcium-activated channel subfamily M beta member 1 [K04937]
* KCNMB2 (120246682): potassium large conductance calcium-activated channel subfamily M beta member 2 [K04938]
* KCNMB3 (120246698): potassium large conductance calcium-activated channel subfamily M beta member 3 [K04939]
* KCNMB4 (120240783): potassium large conductance calcium-activated channel subfamily M beta member 4 [K04941]
* CNGA1 (120237690): cyclic nucleotide gated channel alpha 1 [K04948]
* CNGB1 (120232127): cyclic nucleotide gated channel beta 1 [K04952]
* ITPR1 (120237135): inositol 1,4,5-trisphosphate receptor type 1 isoform X1 [K04958]
* ITPR2 (120237482): inositol 1,4,5-trisphosphate receptor type 2 isoform X1 [K04959]
* ITPR3 (120238181): inositol 1,4,5-trisphosphate receptor type 3 isoform X1 [K04960]
* TRPC6 (120219674): transient receptor potential cation channel subfamily C member 6 [K04969]
* KCNJ8 (120236005): potassium inwardly-rectifying channel subfamily J member 8 [K05001]
* 120224258: sodium/calcium exchanger 1 isoform X1 [K05849]
* SLC8A3 (120225146): sodium/calcium exchanger 3 isoform X1 [K05849]
* SLC8A2 (120239931): sodium/calcium exchanger 2 [K05849]
* ATP2B3 (120221711): plasma membrane calcium-transporting ATPase 3 isoform X1 [K05850; EC 7.2.2.10]
* ATP2B4 (120228891): plasma membrane calcium-transporting ATPase 4 isoform X1 [K05850; EC 7.2.2.10]
* ATP2B2 (120231315): plasma membrane calcium-transporting ATPase 2 isoform X1 [K05850; EC 7.2.2.10]
* ATP2B1 (120237072): plasma membrane calcium-transporting ATPase 1 [K05850; EC 7.2.2.10]
* PLN (120241112): cardiac phospholamban [K05852]
* ATP2A3 (120224758): sarcoplasmic/endoplasmic reticulum calcium ATPase 3 isoform X1 [K05853; EC 7.2.2.10]
* ATP2A2 (120239909): sarcoplasmic/endoplasmic reticulum calcium ATPase 2 [K05853; EC 7.2.2.10]
* ATP2A1 (120242255): sarcoplasmic/endoplasmic reticulum calcium ATPase 1 [K05853; EC 7.2.2.10]
* PLCB1 (120226357): 1-phosphatidylinositol 4,5-bisphosphate phosphodiesterase beta-1 [K05858; EC 3.1.4.11]
* PLCB4 (120226638): 1-phosphatidylinositol 4,5-bisphosphate phosphodiesterase beta-4 isoform X1 [K05858; EC 3.1.4.11]
* PLCB2 (120232253): 1-phosphatidylinositol 4,5-bisphosphate phosphodiesterase beta-2 [K05858; EC 3.1.4.11]
* PLCB3 (120240178): 1-phosphatidylinositol 4,5-bisphosphate phosphodiesterase beta-3 [K05858; EC 3.1.4.11]
* VDAC1 (120238512): voltage-dependent anion-selective channel protein 1 [K05862]
* SLC25A5 (120222124): ADP/ATP translocase 2 [K05863]
* SLC25A6 (120240573): ADP/ATP translocase 3 [K05863]
* SLC25A4 (120246386): ADP/ATP translocase 1 [K05863]
* SLC25A31 (120248075): ADP/ATP translocase 4 [K05863]
* CREB1 (120220409): cyclic AMP-responsive element-binding protein 1 isoform X1 [K05870]
* PPP3R2 (120220964): calcineurin subunit B type 2 [K06268]
* PPP3R1 (120236651): calcineurin subunit B type 1 [K06268]
* PPP1CA (120233909): serine/threonine-protein phosphatase PP1-alpha catalytic subunit [K06269; EC 3.1.3.16]
* PPP1CB (120235890): serine/threonine-protein phosphatase PP1-beta catalytic subunit isoform X1 [K06269; EC 3.1.3.16]
* PPP1CC (120239251): serine/threonine-protein phosphatase PP1-gamma catalytic subunit [K06269; EC 3.1.3.16]
* PPP1R12A (120233963): protein phosphatase 1 regulatory subunit 12A isoform X1 [K06270]
* VASP (120241826): vasodilator-stimulated phosphoprotein isoform X1 [K06274]
* IRS2 (120228369): insulin receptor substrate 2 [K07187]
* PRKG1 (120235955): cGMP-dependent protein kinase 1 [K07376; EC 2.7.11.12]
* ADCY1 (120238897): adenylate cyclase type 1 [K08041; EC 4.6.1.1]
* ADCY2 (120225093): adenylate cyclase type 2 [K08042; EC 4.6.1.1]
* ADCY3 (120235801): LOW QUALITY PROTEIN: adenylate cyclase type 3 [K08043; EC 4.6.1.1]
* ADCY4 (120247005): adenylate cyclase type 4 [K08044; EC 4.6.1.1]
* ADCY5 (120237362): adenylate cyclase type 5 isoform X1 [K08045; EC 4.6.1.1]
* ADCY6 (120223032): adenylate cyclase type 6 isoform X1 [K08046; EC 4.6.1.1]
* ADCY7 (120238226): adenylate cyclase type 7 isoform X1 [K08047; EC 4.6.1.1]
* ADCY8 (120221853): adenylate cyclase type 8 [K08048; EC 4.6.1.1]
* ADCY9 (120236476): adenylate cyclase type 9 [K08049; EC 4.6.1.1]
* CREB5 (120230339): cyclic AMP-responsive element-binding protein 5 isoform X1 [K09047]
* CREB3 (120221289): cyclic AMP-responsive element-binding protein 3 isoform X1 [K09048]
* CREB3L4 (120221513): cyclic AMP-responsive element-binding protein 3-like protein 4 isoform X1 [K09048]
* CREB3L1 (120228497): cyclic AMP-responsive element-binding protein 3-like protein 1 [K09048]
* CREB3L2 (120232978): cyclic AMP-responsive element-binding protein 3-like protein 2 [K09048]
* CREB3L3 (120242085): cyclic AMP-responsive element-binding protein 3-like protein 3 [K09048]
* ATF6B (120221927): cyclic AMP-dependent transcription factor ATF-6 beta isoform X1 [K09049]
* GATA4 (120222033): transcription factor GATA-4 isoform X1 [K09183]
* MEF2A (120233683): MADS-box transcription enhancer factor 2A [K09260]
* 120229248: MADS-box transcription enhancer factor 2B [K09261]
* MEF2D (120244675): MADS-box transcription enhancer factor 2D [K09262]
* PPIF (120237319): peptidyl-prolyl cis-trans isomerase F, mitochondrial [K09565; EC 5.2.1.8]
* GUCY1A1 (120221373): guanylate cyclase soluble subunit alpha [K12318; EC 4.6.1.2]
* GUCY1A2 (120244223): guanylate cyclase soluble subunit alpha [K12318; EC 4.6.1.2]
* GUCY1B1 (120221378): guanylate cyclase soluble subunit beta [K12319; EC 4.6.1.2]
* 120234311: guanylate cyclase soluble subunit beta [K12319; EC 4.6.1.2]
* NPR1 (120221529): atrial natriuretic peptide receptor 1 [K12323; EC 4.6.1.2]
* NPR2 (120221304): atrial natriuretic peptide receptor 2 [K12324; EC 4.6.1.2]
* NPPA (120233651): natriuretic peptides A [K12334]
* NPPB (120233603): natriuretic peptides B [K12335]
* NPPC (120233365): C-type natriuretic peptide [K12336]
* IRAG1 (120237522): inositol 1,4,5-triphosphate receptor-associated 1 [K12337]
* MYL9 (120228602): myosin regulatory light polypeptide 9 [K12755]
* NOS3 (120230927): nitric oxide synthase, endothelial isoform X1 [K13242; EC 1.14.13.39]
* PDE3B (120244989): cGMP-inhibited 3',5'-cyclic phosphodiesterase B [K13296; EC 3.1.4.17]
* PDE5A (120246341): cGMP-specific 3',5'-cyclic phosphodiesterase [K13762; EC 3.1.4.35]
* VDAC2 (120233718): voltage-dependent anion-selective channel protein 2 [K15040]
* 120234907: LOW QUALITY PROTEIN: voltage-dependent anion-selective channel protein 2-like [K15040]
* VDAC3 (120234009): voltage-dependent anion-selective channel protein 3 isoform X1 [K15041]
* IRS1 (120249142): insulin receptor substrate 1 [K16172]
* NFATC2 (120230427): nuclear factor of activated T-cells, cytoplasmic 2 isoform X1 [K17332]
* NFATC3 (120223543): nuclear factor of activated T-cells, cytoplasmic 3 isoform X1 [K17333]
* NFATC4 (120247040): nuclear factor of activated T-cells, cytoplasmic 4 isoform X1 [K17334]
* ROCK2 (120231144): rho-associated protein kinase 2 [K17388; EC 2.7.11.39]
* 120223687: insulin receptor substrate 3 [K17445]
* IRS4 (120232651): insulin receptor substrate 4 [K17446]
* 120247001: myosin-7 [K17751]
* 120247013: myosin-6 [K17751]
* PRKCE (120224286): novel protein kinase C epsilon type [K18050; EC 2.7.11.13]
* RGS2 (120249005): regulator of G-protein signaling 2 [K18154]
* PDE2A (120245145): cGMP-dependent 3',5'-cyclic phosphodiesterase [K18283; EC 3.1.4.17]
* PDE3A (120243014): cGMP-inhibited 3',5'-cyclic phosphodiesterase A [K19021; EC 3.1.4.17]
* PRKG2 (120222860): cGMP-dependent protein kinase 2 [K19477; EC 2.7.11.12]
* PIK3CG (120241845): phosphatidylinositol 4,5-bisphosphate 3-kinase catalytic subunit gamma isoform [K21289; EC 2.7.1.153]
* PIK3R5 (120231403): phosphoinositide 3-kinase regulatory subunit 5 isoform X1 [K21290]
* PIK3R6 (120231484): phosphoinositide 3-kinase regulatory subunit 6 [K21290]
